A KEGG organism pathway
Organism: Prosopis cineraria (Eukaryotes > Plants > Eudicots > Pea family)
The steps and any description are KEGG's general ones. This genome's genes are matched to them by orthology.

## Reaction sequence 1
1) Phosphoenolpyruvate + D-Erythrose 4-phosphate => 2-Dehydro-3-deoxy-D-arabino-heptonate 7-phosphate. Phosphoenolpyruvate + D-Erythrose 4-phosphate + H2O <=> 2-Dehydro-3-deoxy-D-arabino-heptonate 7-phosphate + Orthophosphate (R01826, EC 2.5.1.54). Catalysed by 3-deoxy-7-phosphoheptulonate synthase: 129306172, 129294491, 129309608, 129285149, 129302168.
2) 2-Dehydro-3-deoxy-D-arabino-heptonate 7-phosphate => 3-Dehydroquinate. 2-Dehydro-3-deoxy-D-arabino-heptonate 7-phosphate <=> 3-Dehydroquinate + Orthophosphate (R03083, EC 4.2.3.4). Catalysed by 3-dehydroquinate synthase: 129307247.
3) 3-Dehydroquinate <=> 3-Dehydroshikimate. 3-Dehydroquinate <=> 3-Dehydroshikimate + H2O (R03084, EC 4.2.1.10). Catalysed by 3-dehydroquinate dehydratase / shikimate dehydrogenase: 129305051, 129309684, 129316011.
4) 3-Dehydroshikimate <=> Shikimate. Shikimate + NADP+ <=> 3-Dehydroshikimate + NADPH + H+ (R02413, EC 1.1.1.25). Catalysed by 3-dehydroquinate dehydratase / shikimate dehydrogenase: 129305051, 129309684, 129316011.
5) Shikimate => Shikimate 3-phosphate. ATP + Shikimate <=> ADP + Shikimate 3-phosphate (R02412, EC 2.7.1.71). Catalysed by shikimate kinase: 129321109, 129309108, 129286726.
6) Shikimate 3-phosphate <=> 5-O-(1-Carboxyvinyl)-3-phosphoshikimate. Phosphoenolpyruvate + Shikimate 3-phosphate <=> Orthophosphate + 5-O-(1-Carboxyvinyl)-3-phosphoshikimate (R03460, EC 2.5.1.19). Catalysed by 3-phosphoshikimate 1-carboxyvinyltransferase: 129306083.
7) 5-O-(1-Carboxyvinyl)-3-phosphoshikimate => Chorismate. 5-O-(1-Carboxyvinyl)-3-phosphoshikimate <=> Chorismate + Orthophosphate (R01714, EC 4.2.3.5). Catalysed by chorismate synthase: 129319575, 129309947, 129298906.

## Reaction sequence 2
1) Chorismate => Anthranilate. Chorismate + Ammonia <=> Anthranilate + Pyruvate + H2O (R00985, EC 4.1.3.27). Catalysed by anthranilate synthase component I: 129294732, 129322671, 129299423, 129304163; anthranilate synthase component II: 129310661. Alternatively: Chorismate + L-Glutamine <=> Anthranilate + Pyruvate + L-Glutamate (R00986, EC 4.1.3.27). Catalysed by anthranilate synthase component I: 129294732, 129322671, 129299423, 129304163; anthranilate synthase component II: 129310661.
2) Anthranilate <=> N-(5-Phospho-D-ribosyl)anthranilate. N-(5-Phospho-D-ribosyl)anthranilate + Diphosphate <=> Anthranilate + 5-Phospho-alpha-D-ribose 1-diphosphate (R01073, EC 2.4.2.18). Catalysed by anthranilate phosphoribosyltransferase: 129319941, 129307911.
3) N-(5-Phospho-D-ribosyl)anthranilate <=> 1-(2-Carboxyphenylamino)-1-deoxy-D-ribulose 5-phosphate (R03509, EC 5.3.1.24). Catalysed by phosphoribosylanthranilate isomerase: 129303080.
4) 1-(2-Carboxyphenylamino)-1-deoxy-D-ribulose 5-phosphate <=> Indoleglycerol phosphate. 1-(2-Carboxyphenylamino)-1-deoxy-D-ribulose 5-phosphate <=> Indoleglycerol phosphate + CO2 + H2O (R03508, EC 4.1.1.48). Catalysed by indole-3-glycerol phosphate synthase: 129298545.
5) Indoleglycerol phosphate <=> L-Tryptophan. L-Serine + Indoleglycerol phosphate <=> L-Tryptophan + D-Glyceraldehyde 3-phosphate + H2O (R02722, EC 4.2.1.20). Catalysed by tryptophan synthase alpha chain: 129296603, 129304312; tryptophan synthase beta chain: 129317942, 129293683, 129301235, 129317048; tryptophan synthase beta chain: 129292842.

## Reaction sequence 3
1) Chorismate <=> Prephenate (R01715, EC 5.4.99.5). Catalysed by chorismate mutase: 129318892, 129309398, 129296981, 129312018, 129303196.
2) Prephenate => L-Arogenate. Oxaloacetate + L-Arogenate <=> L-Aspartate + Prephenate (R01731, EC 2.6.1.78). Catalysed by bifunctional aspartate aminotransferase and glutamate/aspartate-prephenate aminotransferase: 129320331. Alternatively: L-Arogenate + 2-Oxoglutarate <=> Prephenate + L-Glutamate (R07276, EC 2.6.1.79). Catalysed by bifunctional aspartate aminotransferase and glutamate/aspartate-prephenate aminotransferase: 129320331.
3) L-Arogenate => L-Phenylalanine. L-Arogenate <=> L-Phenylalanine + H2O + CO2 (R00691, EC 4.2.1.51, 4.2.1.91). Catalysed by arogenate/prephenate dehydratase: 129293136, 129298408, 129285004, 129286492, 129313460, 129314272, 129314539, 129314960.

## Reaction sequence 4
1) Chorismate <=> Prephenate. Reaction R01715 (129318892, 129309398, 129296981, 129312018, 129303196), as in step 1 of reaction sequence 3.
2) Prephenate => Phenylpyruvate. Prephenate <=> Phenylpyruvate + H2O + CO2 (R01373, EC 4.2.1.51, 4.2.1.91). Catalysed by arogenate/prephenate dehydratase: 129293136, 129298408, 129285004, 129286492, 129313460, 129314272, 129314539, 129314960.
3) Phenylpyruvate <=> L-Phenylalanine. L-Phenylalanine + 2-Oxoglutarate <=> Phenylpyruvate + L-Glutamate (R00694, EC 2.6.1.1, 2.6.1.5). Catalysed by aspartate aminotransferase, chloroplastic: 129318201; tyrosine aminotransferase: 129312317, 129312928, 129313792, 129314505; aspartate aminotransferase, cytoplasmic: 129294138; aspartate aminotransferase, mitochondrial: 129315769, 129290435; bifunctional aspartate aminotransferase and glutamate/aspartate-prephenate aminotransferase: 129320331.

## Further reactions
* 3-(4-Hydroxyphenyl)pyruvate <=> L-Tyrosine. L-Tyrosine + 2-Oxoglutarate <=> 3-(4-Hydroxyphenyl)pyruvate + L-Glutamate (R00734, EC 2.6.1.1, 2.6.1.5). Catalysed by aspartate aminotransferase, chloroplastic: 129318201; tyrosine aminotransferase: 129312317, 129312928, 129313792, 129314505; aspartate aminotransferase, cytoplasmic: 129294138; aspartate aminotransferase, mitochondrial: 129315769, 129290435; bifunctional aspartate aminotransferase and glutamate/aspartate-prephenate aminotransferase: 129320331.
* L-Arogenate => L-Tyrosine. L-Arogenate + NADP+ <=> L-Tyrosine + CO2 + NADPH + H+ (R00733, EC 1.3.1.78). Catalysed by arogenate dehydrogenase (NADP+), plant: 129311272, 129302405.
* Indoleglycerol phosphate <=> Indole. Indoleglycerol phosphate <=> Indole + D-Glyceraldehyde 3-phosphate (R02340, EC 4.2.1.20). Catalysed by tryptophan synthase alpha chain: 129296603, 129304312; tryptophan synthase beta chain: 129317942, 129293683, 129301235, 129317048; tryptophan synthase beta chain: 129292842.
* Indole => L-Tryptophan. L-Serine + Indole <=> L-Tryptophan + H2O (R00674, EC 4.2.1.20). Catalysed by tryptophan synthase alpha chain: 129296603, 129304312; tryptophan synthase beta chain: 129317942, 129293683, 129301235, 129317048; tryptophan synthase beta chain: 129292842.

This pathway is Phenylalanine, tyrosine and tryptophan biosynthesis - Prosopis cineraria.
KEGG pathway pcin00400
Class: Metabolism > Amino acid metabolism

## Modules complete in this genome
* Shikimate pathway, phosphoenolpyruvate + erythrose-4P => chorismate (M00022)
* Tryptophan biosynthesis, chorismate => tryptophan (M00023)
* Tyrosine biosynthesis, chorismate => arogenate => tyrosine (M00040)
* Phenylalanine biosynthesis, chorismate => arogenate => phenylalanine (M00910)
